Ergothioneine biosynthesis in Mycolicibacterium canariasense

Class: Amino-acid biosynthesis. Proteins placed by automatic annotation (unreviewed entries).

Member: glutamate--cysteine ligase (EC 6.3.2.2). Genes: egtA (RMCC_6517, A0A100WJQ4)
  L-cysteine + L-glutamate + ATP = gamma-L-glutamyl-L-cysteine + ADP + phosphate + H(+) [RHEA:13285]
Member: L-histidine N(alpha)-methyltransferase (EC 2.1.1.44). Genes: egtD (RMCC_6520, A0A117ICH4)
  L-histidine + 3 S-adenosyl-L-methionine = hercynine + 3 S-adenosyl-L-homocysteine + 3 H(+) [RHEA:38471]
Member: gamma-glutamyl hercynylcysteine S-oxide synthase (EC 1.14.99.50). Genes: egtB (RMCC_6518, A0A100WK76)
  gamma-L-glutamyl-L-cysteine + hercynine + O2 = gamma-L-glutamyl-hercynylcysteine S-oxide + H2O [RHEA:42672]
Member: gamma-glutamyl hercynylcysteine S-oxide hydrolase (EC 3.5.1.118). Genes: egtC (RMCC_6519, A0A100WJB9)
  gamma-L-glutamyl-hercynylcysteine S-oxide + H2O = S-(hercyn-2-yl)-L-cysteine S-oxide + L-glutamate [RHEA:42684]
Member: hercynylcysteine S-oxide lyase (EC 4.4.1.36). Genes: egtE (RMCC_6521, A0A100WK25)
  S-(hercyn-2-yl)-L-cysteine S-oxide + AH2 + H(+) = ergothioneine + pyruvate + A + NH4(+) [RHEA:42688]
